# Photosynthesis > photorespiration > glycine decarboxylase complex > aminomethyltransferase component T-protein

Organism: Lupinus albus
Source: MapMan bin assignment (PLAZA 5.0)

Genes assigned to this bin (3):
- Lalb_Chr20g0118761
- Lalb_Chr15g0087671
- Lalb_Chr18g0056491

Identifier: 1.3.4.2
Parent bin: Photosynthesis > photorespiration > glycine decarboxylase complex
